Organism: Oryza sativa ssp. indica
Source: MapMan bin assignment (PLAZA 5.0)

Genes assigned to this bin (1):
- OsR498G0714070300.01

MapMan bin: Chromatin organisation > post-translational histone modification > histone deacetylation > HD1 histone deacetylase family > class-I histone deacetylase activities > HDA9-PWR deacetylation complex > component HOS15
Identifier: 12.3.2.1.1.1.3
Parent bin: Chromatin organisation > post-translational histone modification > histone deacetylation > HD1 histone deacetylase family > class-I histone deacetylase activities > HDA9-PWR deacetylation complex
